A KEGG organism pathway
Organism: Microbacterium protaetiae (Prokaryotes > Bacteria > Actinomycetota > Microbacterium)
The steps and any description are KEGG's general ones. This genome's genes are matched to them by orthology.

Genes:
- ET475_00990: undecaprenyl/decaprenyl-phosphate alpha-N-acetylglucosaminyl 1-phosphate transferase [K02851; EC 2.7.8.33, 2.7.8.35]

This pathway is O-Antigen repeat unit biosynthesis - Microbacterium protaetiae.
KEGG pathway mprt00542
Class: Metabolism > Glycan biosynthesis and metabolism

O-antigen is a repetitive glycan polymer synthesized as the most variable part in the lipopolysaccharide (LPS) biosynthesis (map00541). Structural diversity of O-antigen repeat units results from genetic diversity as summarized here for completely sequenced Escherichia coli genomes, many of which are for pathogenic strains.
